Chlorocyclohexane and chlorobenzene degradation - Stutzerimonas decontaminans
KEGG pathway pstu00361
Organism: Stutzerimonas decontaminans (Prokaryotes > Bacteria > other Gammaproteobacteria > Stutzerimonas)
The steps and any description are KEGG's general ones. This genome's genes are matched to them by orthology.
Class: Metabolism > Xenobiotics biodegradation and metabolism

Reactions
* 4-Chlorocatechol => 3-Chloro-cis,cis-muconate. 4-Chlorocatechol + Oxygen <=> 3-Chloro-cis,cis-muconate (R04258, EC 1.13.11.1). Catalysed by catechol 1,2-dioxygenase: UIB01_13610.
* 3-Chloro-cis,cis-muconate => Protoanemonin. 3-Chloro-cis,cis-muconate <=> Protoanemonin + Hydrochloric acid + CO2 (R05390, EC 5.5.1.1). Catalysed by muconate cycloisomerase: UIB01_13620.
* 4-Chlorocatechol => 5-Chloro-2-hydroxymuconic semialdehyde. 4-Chlorocatechol + Oxygen <=> 5-Chloro-2-hydroxymuconic semialdehyde (R05406, EC 1.13.11.2). Catalysed by catechol 2,3-dioxygenase: UIB01_22725.
* Tetrachlorocatechol => Tetrachloro-cis,cis-muconate. Tetrachlorocatechol + Oxygen <=> Tetrachloro-cis,cis-muconate (R09134, EC 1.13.11.1). Catalysed by catechol 1,2-dioxygenase: UIB01_13610.
